A KEGG organism pathway
Organism: Paenibacillus lautus (Prokaryotes > Bacteria > Bacilli > Paenibacillus)
Projected from a reference pathway through KEGG orthologs, so not all of it need apply to this organism.

Reaction sequence 1:
1. Nitrate <=> Nitrite. Nitrite + Acceptor + H2O <=> Nitrate + Reduced acceptor (R00798, EC 1.7.99.-). Catalysed by nitrate reductase / nitrite oxidoreductase, alpha subunit: D5F53_19755; nitrate reductase / nitrite oxidoreductase, beta subunit: narH (D5F53_19750); assimilatory nitrate reductase catalytic subunit: D5F53_17090; nitrate reductase gamma subunit: narI (D5F53_19740).
2. Nitrite => Ammonia. Ammonia + 3 NAD+ + 2 H2O <=> Nitrite + 3 NADH + 3 H+ (R00787, EC 1.7.1.4). Catalysed by nitrite reductase [NAD(P)H] small subunit: nirD (D5F53_16725), nirD (D5F53_19350); nitrite reductase [NAD(P)H] large subunit: D5F53_16730, D5F53_17095, D5F53_19355. Alternatively: Ammonia + 3 NADP+ + 2 H2O <=> Nitrite + 3 NADPH + 3 H+ (R00789, EC 1.7.1.4). Catalysed by nitrite reductase [NAD(P)H] small subunit: nirD; nitrite reductase [NAD(P)H] large subunit: D5F53_16730, D5F53_17095, D5F53_19355.

Further reactions:
- Nitrate => Nitrite. Nitrate + Hydroquinone <=> Nitrite + Quinone + H2O (R09497, EC 1.7.5.1). Catalysed by nitrate reductase / nitrite oxidoreductase, alpha subunit: D5F53_19755; nitrate reductase / nitrite oxidoreductase, beta subunit: narH; nitrate reductase gamma subunit: narI.
- Ammonia => L-Glutamine. ATP + L-Glutamate + Ammonia <=> ADP + Orthophosphate + L-Glutamine (R00253, EC 6.3.1.2). Catalysed by glutamine synthetase: glnA (D5F53_04570), glnA (D5F53_17840).
- L-Glutamate <=> Ammonia. L-Glutamate + NADP+ + H2O <=> 2-Oxoglutarate + Ammonia + NADPH + H+ (R00248, EC 1.4.1.13, 1.4.1.4). Catalysed by glutamate dehydrogenase (NADP+): D5F53_04945; glutamate synthase (NADPH) large chain: D5F53_03330; glutamate synthase (NADPH) small chain: D5F53_17605.
- L-Glutamine => L-Glutamate. 2 L-Glutamate + NADP+ <=> L-Glutamine + 2-Oxoglutarate + NADPH + H+ (R00114, EC 1.4.1.13). Catalysed by glutamate synthase (NADPH) large chain: D5F53_03330; glutamate synthase (NADPH) small chain: D5F53_17605.
- CO2 => HCO3-. HCO3- + H+ <=> CO2 + H2O (R10092, EC 4.2.1.1). Catalysed by carbonic anhydrase: D5F53_17945.
- Hydroxylamine => Ammonia. Ammonia + NAD+ + H2O <=> Hydroxylamine + NADH + H+ (R00143, EC 1.7.99.1). Catalysed by hydroxylamine reductase: D5F53_24505.
- 2-Nitropropane => Nitrite. Ethylnitronate + Oxygen + Reduced FMN <=> Acetaldehyde + Nitrite + FMN + H2O (R00025, EC 1.13.12.16). Catalysed by nitronate monooxygenase: D5F53_06205.

Other genes on the map:
- D5F53_17100: NarK/NasA family nitrate transporter [K02575]
- D5F53_19720: nitrate/nitrite transporter [K02575]

The pathway described above: Nitrogen metabolism - Paenibacillus lautus
KEGG pathway plw00910
Class: Metabolism > Energy metabolism

Modules complete in this genome:
- Assimilatory nitrate reduction, nitrate => ammonia (M00531)
